Valine, leucine and isoleucine degradation in Streptacidiphilus melanogenes NBRC 103184
Subsystem of EMBL GEMs Streptacidiphilus melanogenes NBRC 103184, a genome-scale metabolic model of Streptacidiphilus melanogenes NBRC 103184. It holds 4 reactions and 3 genes.
The model file names no subsystems; reactions are grouped by the subsystem or pathway that their identifiers have in BiGG, VMH, KEGG or MetaCyc, so a group may be only a fragment of its pathway.

1. 3-hydroxyacyl-CoA dehydratase (3-hydroxyisobutyryl-CoA) (mitochondria), EC 4.2.1.17
   H2O + 2-Methylprop-2-enoyl-CoA → (S)-3-Hydroxyisobutyryl-CoA  (cytosol)

2. 2 Methylprop 2 enoyl CoA  2 Methylbut 2 enoyl CoA, EC 4.2.1.17
   H2O + Trans-2-Methylbut-2-enoyl-CoA ⇌ (S)-3-Hydroxy-2-methylbutyryl-CoA  (cytosol)
   Genes: WP_042386711.1 or WP_084725273.1

3. 3 hydroxyacyl CoA dehydrogenase  2 Methylacetoacetyl CoA, EC 1.1.1.35
   Nicotinamide adenine dinucleotide + (S)-3-Hydroxy-2-methylbutyryl-CoA ⇌ H+ + Nicotinamide adenine dinucleotide - reduced + 2-Methyl-3-acetoacetyl-CoA  (cytosol)

4. 2-Methylacetyl-CoA thiolase, EC 2.3.1.9
   Coenzyme A + 2-Methyl-3-acetoacetyl-CoA → Acetyl-CoA + Propanoyl-CoA  (cytosol)
   Genes: WP_042379673.1